EMBL GEMs Legionella steelei IMVS3376: Purine and Pyrimidine Biosynthesis
Organism: Legionella steelei IMVS3376
23 reactions and 22 genes.
The model file names no subsystems; reactions are grouped by the subsystem or pathway that their identifiers have in BiGG, VMH, KEGG or MetaCyc, so a group may be only a fragment of its pathway.

- L-Aspartate + Carbamoyl phosphate → N-Carbamoyl-L-aspartate + H+ + Phosphate in the cytosol. Aspartate carbamoyltransferase (EC 2.1.3.2), encoded by WP_058511705.1.
- (S)-Dihydroorotate + H2O ⇌ N-Carbamoyl-L-aspartate + H+ in the cytosol. Dihydroorotase (EC 3.5.2.3), encoded by WP_058511448.1.
- ATP + L-Glutamine + H2O + UTP → ADP + CTP + L-Glutamate + 2 H+ + Phosphate in the cytosol. CTP synthase (glutamine) (EC 6.3.4.2), encoded by WP_058512262.1.
- (S)-Dihydroorotate + Ubiquinone-8 → Orotate + Ubiquinol-8 in the cytosol. Dihydoorotic acid dehydrogenase (quinone8), encoded by WP_058512299.1.
- Orotidine 5'-phosphate + Diphosphate ⇌ Orotate + 5-Phospho-alpha-D-ribose 1-diphosphate in the cytosol. Orotate phosphoribosyltransferase (EC 2.4.2.10), encoded by WP_058510074.1.
- L-Glutamine + H2O + 5-Phospho-alpha-D-ribose 1-diphosphate → L-Glutamate + Diphosphate + 5-Phospho-beta-D-ribosylamine in the cytosol. Glutamine phosphoribosyldiphosphate amidotransferase (EC 2.4.2.14), encoded by WP_058511269.1.
- ATP + Glycine + 5-Phospho-beta-D-ribosylamine ⇌ ADP + N1-(5-Phospho-D-ribosyl)glycinamide + H+ + Phosphate in the cytosol. Phosphoribosylglycinamide synthase (EC 6.3.4.13), encoded by WP_058511270.1.
- 10-Formyltetrahydrofolate + N1-(5-Phospho-D-ribosyl)glycinamide ⇌ N2-Formyl-N1-(5-phospho-D-ribosyl)glycinamide + H+ + 5,6,7,8-Tetrahydrofolate in the cytosol. Phosphoribosylglycinamide formyltransferase (EC 2.1.2.2), encoded by WP_058511271.1.
- ATP + N2-Formyl-N1-(5-phospho-D-ribosyl)glycinamide + L-Glutamine + H2O → ADP + 2-(Formamido)-N1-(5-phospho-D-ribosyl)acetamidine + L-Glutamate + H+ + Phosphate in the cytosol. Phosphoribosylformylglycinamidine synthase (EC 6.3.5.3), encoded by WP_058511265.1 or WP_058511267.1.
- ATP + 2-(Formamido)-N1-(5-phospho-D-ribosyl)acetamidine → ADP + 5-amino-1-(5-phospho-D-ribosyl)imidazole + 2 H+ + Phosphate in the cytosol. Phosphoribosylaminoimidazole synthase (EC 6.3.3.1), encoded by WP_058511266.1.
- 10-Formyltetrahydrofolate + 5-Amino-1-(5-Phospho-D-ribosyl)imidazole-4-carboxamide ⇌ 5-Formamido-1-(5-phospho-D-ribosyl)imidazole-4-carboxamide + 5,6,7,8-Tetrahydrofolate in the cytosol. Phosphoribosylaminoimidazolecarboxamide formyltransferase (EC 2.1.2.3), encoded by WP_058510806.1.
- H2O + IMP ⇌ 5-Formamido-1-(5-phospho-D-ribosyl)imidazole-4-carboxamide in the cytosol. IMP cyclohydrolase (EC 3.5.4.10), encoded by WP_058510806.1.
- (S)-Dihydroorotate + Menaquinone 8 → Menaquinol 8 + Orotate in the cytosol. Dihydroorotic acid (menaquinone-8), encoded by WP_058512299.1.
- (S)-Dihydroorotate + O2 → Hydrogen peroxide + Orotate in the cytosol. Dihydoorotic acid dehydrogenase  irreversible (EC 1.3.99.11), encoded by WP_058512299.1.
- H+ + Orotidine 5'-phosphate → CO2 + UMP in the cytosol. Orotidine-5'-phosphate decarboxylase (EC 4.1.1.23), encoded by WP_058510210.1.
- 5-amino-1-(5-phospho-D-ribosyl)imidazole-4-carboxylate + L-Aspartate + ATP → (S)-2-[5-Amino-1-(5-phospho-D-ribosyl)imidazole-4-carboxamido]succinate + ADP + H+ + Phosphate in the cytosol. Phosphoribosylaminoimidazolesuccinocarboxamide synthase (EC 6.3.2.6), encoded by WP_058511268.1.
- (S)-2-[5-Amino-1-(5-phospho-D-ribosyl)imidazole-4-carboxamido]succinate ⇌ 5-Amino-1-(5-Phospho-D-ribosyl)imidazole-4-carboxamide + Fumarate in the cytosol. Adenylosuccinate lyase (EC 4.3.2.2), encoded by WP_058510921.1.
- N6-(1,2-Dicarboxyethyl)-AMP ⇌ AMP + Fumarate in the cytosol. Adenylsuccinate lyase (EC 4.3.2.2), encoded by WP_058510921.1.
- L-Aspartate + GTP + IMP → N6-(1,2-Dicarboxyethyl)-AMP + GDP + 2 H+ + Phosphate in the cytosol. Adenylosuccinate synthase (EC 6.3.4.4), encoded by WP_058510782.1.
- GMP + 2 H+ + NADPH → IMP + NADP+ + Ammonium in the cytosol. GMP reductase (EC 1.7.1.7), encoded by WP_058511545.1.
- H2O + IMP + NAD+ → H+ + NADH + Xanthosine 5'-phosphate in the cytosol. IMP dehydrogenase (EC 1.1.1.205), encoded by WP_058510379.1 or WP_058510694.1 or WP_058510734.1 or WP_058511545.1.
- ATP + Ammonium + Xanthosine 5'-phosphate → AMP + GMP + 2 H+ + Diphosphate in the cytosol. GMP synthase (EC 6.3.5.2), encoded by WP_058512322.1.
- ATP + L-Glutamine + H2O + Xanthosine 5'-phosphate → AMP + L-Glutamate + GMP + 2 H+ + Diphosphate in the cytosol. GMP synthase (EC 6.3.5.2), encoded by WP_058510693.1 or WP_058512322.1.

Genes: WP_058510921.1, WP_058510782.1, WP_058510806.1, WP_058511705.1, WP_058512262.1, WP_058512299.1, WP_058511448.1, WP_058511271.1, WP_058511269.1, WP_058511545.1, WP_058512322.1, WP_058510693.1, WP_058510379.1, WP_058510694.1, WP_058510734.1, WP_058510210.1, WP_058510074.1, WP_058511270.1, WP_058511266.1, WP_058511268.1, WP_058511265.1, WP_058511267.1